L-homocysteine biosynthesis in Rubripirellula reticaptiva

Class: Amino-acid biosynthesis. Proteins placed by automatic annotation (unreviewed entries).

Sub-pathway: L-homocysteine from S-adenosyl-L-homocysteine
Step 1 of 1: adenosylhomocysteinase (EC 3.13.2.1). Genes: ahcY (Poly59_45430, A0A5C6EFC7)
  S-adenosyl-L-homocysteine + H2O = L-homocysteine + adenosine [RHEA:21708]
